Polypeptide chain elongation in Hoylesella buccalis ATCC 35310

Class: Protein biosynthesis. Proteins placed by automatic annotation (unreviewed entries).

Other members. Genes: efp (HMPREF0650_0913, D1W941)
